Organism: Homo sapiens

Components:
ENTREP1 (Endosomal transmembrane epsin interactor 1, UniProt Q15884)
KCNG1 (Voltage-gated potassium channel regulatory subunit KCNG1, UniProt Q9UIX4)
RHBDD3 (Rhomboid domain-containing protein 3, UniProt Q9Y3P4)

hu.MAP: huMAP3_08939.1
Evidence: machine learning method evidence used in automatic assertion (ECO:0008004)

Complex: Predicted complex ENTREP1-KCNG1-RHBDD3
Complex Portal accession: CPX-18297